Organism: Gluconobacter wancherniae NBRC 103581. Proteins placed by automatic annotation (unreviewed entries).

Other members. Genes: shc (GWA01_09950, A0A511AYE9)

Pathway: hopanoid biosynthesis (secondary metabolite biosynthesis) in Gluconobacter wancherniae NBRC 103581.
